A KEGG organism pathway
Organism: Flammeovirgaceae bacterium (Prokaryotes > Bacteria > Bacteroidota > unclassified Flammeovirgaceae)
Derived from the reference map by orthology, which does not show that the pathway is active here.

## Reactions
- UDP-glucose => UDP-glucuronate. UDP-glucose + H2O + 2 NAD+ <=> UDP-glucuronate + 2 NADH + 2 H+ (R00286, EC 1.1.1.22). Catalysed by UDPglucose 6-dehydrogenase: D770_17360.
- beta-D-Glucuronoside => D-Glucuronate. H2O + beta-D-Glucuronoside <=> D-Glucuronate + Alcohol (R01478, EC 3.2.1.31). Catalysed by beta-glucuronidase: D770_03930.
- L-Gulonate <=> L-Gulono-1,4-lactone. L-Gulono-1,4-lactone + H2O <=> L-Gulonate (R02933, EC 3.1.1.17). Catalysed by gluconolactonase: D770_08515.
- L-Ribulose 5-phosphate <=> D-Xylulose 5-phosphate (R05850, EC 5.1.3.4). Catalysed by L-ribulose-5-phosphate 4-epimerase: araD (D770_14280).
- L-Galactose => L-Galactono-1,4-lactone. L-Galactose + NAD+ <=> L-Galactono-1,4-lactone + NADH + H+ (R07675, EC 1.1.1.122). Catalysed by D-threo-aldose 1-dehydrogenase: D770_02275.
- D-Glucuronolactone <=> D-Glucarate. D-Glucuronolactone + NAD+ + 2 H2O <=> D-Glucarate + NADH + H+ (R02957, EC 1.2.1.3). Catalysed by aldehyde dehydrogenase (NAD+): D770_16455.
- 2,5-Dioxopentanoate <=> 2-Oxoglutarate. 2,5-Dioxopentanoate + NADP+ + H2O <=> 2-Oxoglutarate + NADPH + H+ (R00264, EC 1.2.1.3). Catalysed by aldehyde dehydrogenase (NAD+): D770_16455.
- L-Arabinonate <=> 2-Dehydro-3-deoxy-L-arabinonate. L-Arabinonate <=> 2-Dehydro-3-deoxy-L-arabinonate + H2O (R02522, EC 4.2.1.25). Catalysed by L-arabonate dehydrase: D770_00495.
- 3-Dehydro-L-gulonate <=> (4R,5S)-4,5,6-Trihydroxy-2,3-dioxohexanoate. 3-Dehydro-L-gulonate + NAD+ <=> (4R,5S)-4,5,6-Trihydroxy-2,3-dioxohexanoate + NADH + H+ (R02637, EC 1.1.1.130). Catalysed by 3-dehydro-L-gulonate 2-dehydrogenase: D770_00610.
- 3-Dehydro-L-gulonate <=> (4R,5S)-4,5,6-Trihydroxy-2,3-dioxohexanoate. 3-Dehydro-L-gulonate + NADP+ <=> (4R,5S)-4,5,6-Trihydroxy-2,3-dioxohexanoate + NADPH + H+ (R02639, EC 1.1.1.130). Catalysed by 3-dehydro-L-gulonate 2-dehydrogenase: D770_00610.

This pathway is Ascorbate and aldarate metabolism - Flammeovirgaceae bacterium.
KEGG pathway fbt00053
Class: Metabolism > Carbohydrate metabolism
